EMBL GEMs Buchnera aphidicola str Sg Schizaphis graminum: Arginine and proline metabolism
Organism: Buchnera aphidicola str Sg Schizaphis graminum
22 reactions and 14 genes.
The model file names no subsystems; reactions are grouped by the subsystem or pathway that their identifiers have in BiGG, VMH, KEGG or MetaCyc, so a group may be only a fragment of its pathway.

1. Acetylornithine deacetylase (ACODA), EC 3.5.1.16
   N2-Acetyl-L-ornithine + H2O => Acetate + Ornithine  (cytosol)
   Genes: WP_011053581.1

2. Ornithine carbamoyltransferase (OCBT), EC 2.1.3.3
   Carbamoyl phosphate + Ornithine <=> L-Citrulline + H+ + Phosphate  (cytosol)
   Genes: WP_011053876.1

3. Argininosuccinate synthase (ARGSS), EC 6.3.4.5
   L-Aspartate + ATP + L-Citrulline => AMP + N(omega)-(L-Arginino)succinate + H+ + Diphosphate  (cytosol)
   Genes: WP_011053584.1 or WP_011053585.1

4. Argininosuccinate lyase (ARGSL), EC 4.3.2.1
   N(omega)-(L-Arginino)succinate <=> L-Arginine + Fumarate  (cytosol)
   Genes: WP_011053585.1

5. Arginine succinyltransferase (AST), EC 2.3.1.109
   L-Arginine + Succinyl-CoA => CoA + H+ + N2-Succinyl-L-arginine  (cytosol)

6. Succinylarginine dihydrolase (SADH), EC 3.5.3.23
   2 H+ + 2 H2O + N2-Succinyl-L-arginine => CO2 + 2 Ammonium + N2-Succinyl-L-ornithine  (cytosol)
   Genes: WP_011054024.1

7. Succinylornithine transaminase (SOTA), EC 2.6.1.81
   2-Oxoglutarate + N2-Succinyl-L-ornithine => L-Glutamate + N2-Succinyl-L-glutamate 5-semialdehyde  (cytosol)
   Genes: WP_011054024.1

8. N-acetylglutamate synthase (ACGS), EC 2.3.1.1
   Acetyl-CoA + L-Glutamate => N-Acetyl-L-glutamate + CoA + H+  (cytosol)
   Genes: WP_011053951.1

9. Acetylglutamate kinase (ACGK), EC 2.7.2.8
   N-Acetyl-L-glutamate + ATP => N-Acetyl-L-glutamyl 5-phosphate + ADP  (cytosol)
   Genes: WP_044006073.1

10. N-acetyl-g-glutamyl-phosphate reductase (AGPR), EC 1.2.1.38
   N-Acetyl-L-glutamate 5-semialdehyde + NADP+ + Phosphate <=> N-Acetyl-L-glutamyl 5-phosphate + H+ + NADPH  (cytosol)
   Genes: WP_011053582.1

11. Acetylornithine transaminase (ACOTA), EC 2.6.1.11
   N2-Acetyl-L-ornithine + 2-Oxoglutarate <=> N-Acetyl-L-glutamate 5-semialdehyde + L-Glutamate  (cytosol)
   Genes: WP_011054024.1

12. N-acetylornithine deacetylase (NACODA)
   N-Acetyl-L-glutamate 5-semialdehyde + H2O => Acetate + L-Glutamate 5-semialdehyde  (cytosol)
   Genes: WP_011053581.1

13. L-glutamate 5-semialdehyde dehydratase (spontaneous) (G5SADs)
   L-Glutamate 5-semialdehyde => 1-Pyrroline-5-carboxylate + H+ + H2O  (cytosol)
   Genes: none (spontaneous)

14. Pyrroline-5-carboxylate reductase (P5CR), EC 1.5.1.2
   1-Pyrroline-5-carboxylate + 2 H+ + NADPH => NADP+ + L-Proline  (cytosol)

15. Succinylglutamic semialdehyde dehydrogenase (SGSAD), EC 1.2.1.71
   H2O + NAD+ + N2-Succinyl-L-glutamate 5-semialdehyde => 2 H+ + NADH + N2-Succinyl-L-glutamate  (cytosol)

16. Succinylglutamate desuccinylase (SGDS), EC 3.5.1.96
   H2O + N2-Succinyl-L-glutamate => L-Glutamate + Succinate  (cytosol)

17. Adenosylmethionine decarboxylase (ADMDC), EC 4.1.1.50
   S-Adenosyl-L-methionine + H+ => S-Adenosylmethioninamine + CO2  (cytosol)
   Genes: WP_011053733.1

18. Spermidine synthase (SPMS), EC 2.5.1.16
   S-Adenosylmethioninamine + Putrescine => 5-Methylthioadenosine + H+ + Spermidine  (cytosol)
   Genes: WP_011053734.1

19. Methylthioadenosine nucleosidase (MTAN), EC 3.2.2.9
   5-Methylthioadenosine + H2O => 5-Methylthio-D-ribose + Adenine  (cytosol)
   Genes: WP_011053735.1

20. Agmatinase (AGMT), EC 3.5.3.11
   Agmatine + H2O => Putrescine + Urea  (cytosol)

21. Aminopeptidase (pro-gly) (AMPTASEPG)
   H2O + L-Prolinylglycine => Glycine + L-Proline  (cytosol)
   Genes: WP_011053875.1

22. Carbamoyl-phosphate synthase (glutamine-hydrolysing) (CBPS), EC 6.3.5.5
   2 ATP + L-Glutamine + H2O + Bicarbonate => 2 ADP + Carbamoyl phosphate + L-Glutamate + 2 H+ + Phosphate  (cytosol)
   Genes: WP_011053672.1 or WP_011053673.1 or (WP_011053672.1 and WP_011053673.1)